Organism: Maribacter luteus. Proteins placed by automatic annotation (unreviewed entries).

Sub-pathway: L-histidine from 5-phospho-alpha-D-ribose 1-diphosphate
Step 1 of 9: ATP phosphoribosyltransferase (EC 2.4.2.17). Genes: hisG (GJ691_07200, A0A6I2MLP2)
  1-(5-phospho-beta-D-ribosyl)-ATP + diphosphate = 5-phospho-alpha-D-ribose 1-diphosphate + ATP [RHEA:18473]
Step 3 of 9: phosphoribosyl-AMP cyclohydrolase (EC 3.5.4.19); phosphoribosyl-ATP diphosphatase (EC 3.6.1.31). Genes: hisI (GJ691_07240, A0A6I2MNA6)
  1-(5-phospho-beta-D-ribosyl)-5'-AMP + H2O = 1-(5-phospho-beta-D-ribosyl)-5-[(5-phospho-beta-D-ribosylamino)methylideneamino]imidazole-4-carboxamide [RHEA:20049]
  1-(5-phospho-beta-D-ribosyl)-ATP + H2O = 1-(5-phospho-beta-D-ribosyl)-5'-AMP + diphosphate + H(+) [RHEA:22828]
Step 4 of 9: 1-(5-phosphoribosyl)-5-[(5-phosphoribosylamino)methylideneamino]imidazole-4-carboxamide isomerase (EC 5.3.1.16). Genes: hisA (GJ691_07225, A0A6I2MMB1)
  1-(5-phospho-beta-D-ribosyl)-5-[(5-phospho-beta-D-ribosylamino)methylideneamino]imidazole-4-carboxamide = 5-[(5-phospho-1-deoxy-D-ribulos-1-ylimino)methylamino]-1-(5-phospho-beta-D-ribosyl)imidazole-4-carboxamide [RHEA:15469]
Step 5 of 9: imidazole glycerol-phosphate synthase (EC 4.3.2.10). Genes: hisF (GJ691_07235, A0A6I2MMQ6)
  5-[(5-phospho-1-deoxy-D-ribulos-1-ylimino)methylamino]-1-(5-phospho-beta-D-ribosyl)imidazole-4-carboxamide + L-glutamine = D-erythro-1-(imidazol-4-yl)glycerol 3-phosphate + 5-amino-1-(5-phospho-beta-D-ribosyl)imidazole-4-carboxamide + L-glutamate + H(+) [RHEA:24793]
Step 5 of 9: imidazole glycerol-phosphate synthase (EC 4.3.2.10); glutaminase (EC 3.5.1.2). Genes: hisH (GJ691_07220, A0A6I2MRS8)
  5-[(5-phospho-1-deoxy-D-ribulos-1-ylimino)methylamino]-1-(5-phospho-beta-D-ribosyl)imidazole-4-carboxamide + L-glutamine = D-erythro-1-(imidazol-4-yl)glycerol 3-phosphate + 5-amino-1-(5-phospho-beta-D-ribosyl)imidazole-4-carboxamide + L-glutamate + H(+) [RHEA:24793]
  L-glutamine + H2O = L-glutamate + NH4(+) [RHEA:15889]
Step 6 of 9: imidazoleglycerol-phosphate dehydratase (EC 4.2.1.19); histidinol-phosphatase (EC 3.1.3.15). Genes: hisB (GJ691_07215, A0A6I2MNB8)
  D-erythro-1-(imidazol-4-yl)glycerol 3-phosphate = 3-(imidazol-4-yl)-2-oxopropyl phosphate + H2O [RHEA:11040]
  L-histidinol phosphate + H2O = L-histidinol + phosphate [RHEA:14465]
Step 7 of 9: histidinol-phosphate transaminase (EC 2.6.1.9). Genes: hisC (GJ691_07210, A0A6I2MNW3)
  L-histidinol phosphate + 2-oxoglutarate = 3-(imidazol-4-yl)-2-oxopropyl phosphate + L-glutamate [RHEA:23744]
Step 9 of 9: histidinol dehydrogenase (EC 1.1.1.23). Genes: hisD (GJ691_07205, A0A6I2MJL2)
  L-histidinol + 2 NAD(+) + H2O = L-histidine + 2 NADH + 3 H(+) [RHEA:20641]

Pathway: L-histidine biosynthesis (amino-acid biosynthesis) in Maribacter luteus.
